Cell wall organisation > cell wall proteins > hydroxyproline-rich glycoprotein activities > extensin activities > extensin glycosylation > extensin beta-1,3-arabinofuranosyltransferase (XEG113)
Eucalyptus grandis, MapMan bin assignment (PLAZA 5.0)

Identifier: 21.4.1.3.3.3
Parent bin: Cell wall organisation > cell wall proteins > hydroxyproline-rich glycoprotein activities > extensin activities > extensin glycosylation

Genes assigned to this bin (1):
- LOC104444183 (hypothetical protein)
